Organism: Lepidothrix coronata. Proteins placed by automatic annotation (unreviewed entries).

Member: phosphatidylinositol-4,5-bisphosphate 3-kinase (EC 2.7.1.153). Genes: PIK3CB (A0A6J0I2U5), PIK3CD (A0A6J0I575)
  a 1,2-diacyl-sn-glycero-3-phospho-(1D-myo-inositol-4,5-bisphosphate) + ATP = a 1,2-diacyl-sn-glycero-3-phospho-(1D-myo-inositol-3,4,5-trisphosphate) + ADP + H(+) [RHEA:21292]
Member: phosphatidylinositol-4,5-bisphosphate 3-kinase (EC 2.7.1.153); phosphatidylinositol 3-kinase (EC 2.7.1.137). Genes: PIK3CD (A0A6J0I5U4)
  a 1,2-diacyl-sn-glycero-3-phospho-(1D-myo-inositol-4,5-bisphosphate) + ATP = a 1,2-diacyl-sn-glycero-3-phospho-(1D-myo-inositol-3,4,5-trisphosphate) + ADP + H(+) [RHEA:21292]
  a 1,2-diacyl-sn-glycero-3-phospho-(1D-myo-inositol) + ATP = a 1,2-diacyl-sn-glycero-3-phospho-(1D-myo-inositol-3-phosphate) + ADP + H(+) [RHEA:12709]
  1-octadecanoyl-2-(5Z,8Z,11Z,14Z)-eicosatetraenoyl-sn-glycero-3-phospho-1D-myo-inositol 4,5-bisphosphate + ATP = 1-octadecanoyl-2-(5Z,8Z,11Z,14Z-eicosatetraenoyl)-sn-glycero-3-phospho-(1D-myo-inositol 3,4,5-triphosphate) + ADP + H(+) [RHEA:43396]
Member: phosphatidylinositol-4,5-bisphosphate 3-kinase (EC 2.7.1.153); non-specific serine/threonine protein kinase (EC 2.7.11.1); phosphatidylinositol 3-kinase (EC 2.7.1.137); phosphatidylinositol-4-phosphate 3-kinase (EC 2.7.1.154). Genes: PIK3CG (A0A6J0GZ21)
  a 1,2-diacyl-sn-glycero-3-phospho-(1D-myo-inositol-4,5-bisphosphate) + ATP = a 1,2-diacyl-sn-glycero-3-phospho-(1D-myo-inositol-3,4,5-trisphosphate) + ADP + H(+) [RHEA:21292]
  L-seryl-[protein] + ATP = O-phospho-L-seryl-[protein] + ADP + H(+) [RHEA:17989]
  a 1,2-diacyl-sn-glycero-3-phospho-(1D-myo-inositol) + ATP = a 1,2-diacyl-sn-glycero-3-phospho-(1D-myo-inositol-3-phosphate) + ADP + H(+) [RHEA:12709]
  a 1,2-diacyl-sn-glycero-3-phospho-(1D-myo-inositol 4-phosphate) + ATP = a 1,2-diacyl-sn-glycero-3-phospho-(1D-myo-inositol-3,4-bisphosphate) + ADP + H(+) [RHEA:18373]
Member: phosphatidylinositol-4,5-bisphosphate 3-kinase (EC 2.7.1.153); non-specific serine/threonine protein kinase (EC 2.7.11.1); phosphatidylinositol 3-kinase (EC 2.7.1.137). Genes: PIK3CA (A0A6J0GWK1)
  a 1,2-diacyl-sn-glycero-3-phospho-(1D-myo-inositol-4,5-bisphosphate) + ATP = a 1,2-diacyl-sn-glycero-3-phospho-(1D-myo-inositol-3,4,5-trisphosphate) + ADP + H(+) [RHEA:21292]
  L-seryl-[protein] + ATP = O-phospho-L-seryl-[protein] + ADP + H(+) [RHEA:17989]
  a 1,2-diacyl-sn-glycero-3-phospho-(1D-myo-inositol) + ATP = a 1,2-diacyl-sn-glycero-3-phospho-(1D-myo-inositol-3-phosphate) + ADP + H(+) [RHEA:12709]
  1-octadecanoyl-2-(5Z,8Z,11Z,14Z)-eicosatetraenoyl-sn-glycero-3-phospho-1D-myo-inositol 4,5-bisphosphate + ATP = 1-octadecanoyl-2-(5Z,8Z,11Z,14Z-eicosatetraenoyl)-sn-glycero-3-phospho-(1D-myo-inositol 3,4,5-triphosphate) + ADP + H(+) [RHEA:43396]
  1,2-dioctanoyl-sn-glycero-3-phospho-(1D-myo-inositol-4,5-bisphosphate) + ATP = 1,2-dioctanoyl-sn-glycero-3-phospho-(1D-myo-inositol-3,4,5-trisphosphate) + ADP + H(+) [RHEA:55632]

Pathway: phosphatidylinositol phosphate biosynthesis (phospholipid metabolism) in Lepidothrix coronata.
